Organism: Oceanospirillum linum. Proteins placed by automatic annotation (unreviewed entries).

Member: dTDP-4-dehydrorhamnose 3,5-epimerase (EC 5.1.3.13). Genes: BTA35_0208105 (A0A1T1HB16)
  dTDP-4-dehydro-6-deoxy-alpha-D-glucose = dTDP-4-dehydro-beta-L-rhamnose [RHEA:16969]
Member: dTDP-4-dehydrorhamnose reductase (EC 1.1.1.133). Genes: BTA35_0215145 (A0A1T1H8F0), BTA35_0208100 (A0A1T1HAX5)
  dTDP-beta-L-rhamnose + NADP(+) = dTDP-4-dehydro-beta-L-rhamnose + NADPH + H(+) [RHEA:21796]

Pathway: dTDP-L-rhamnose biosynthesis (carbohydrate biosynthesis) in Oceanospirillum linum.
